Organism: Hyphomonas polymorpha PS728. Proteins placed by automatic annotation (unreviewed entries).

Sub-pathway: lipid IV(A) from (3R)-3-hydroxytetradecanoyl-[acyl-carrier-protein] and UDP-N-acetyl-alpha-D-glucosamine
Step 2 of 6: UDP-3-O-acyl-N-acetylglucosamine deacetylase (EC 3.5.1.108). Genes: lpxC (HPO_12398, A0A062VJ56)
  a UDP-3-O-[(3R)-3-hydroxyacyl]-N-acetyl-alpha-D-glucosamine + H2O = a UDP-3-O-[(3R)-3-hydroxyacyl]-alpha-D-glucosamine + acetate [RHEA:67816]
Step 6 of 6: tetraacyldisaccharide 4'-kinase (EC 2.7.1.130). Genes: lpxK (HPO_00830, A0A062VQG4)
  a lipid A disaccharide + ATP = a lipid IVA + ADP + H(+) [RHEA:67840]

Pathway: lipid IV(A) biosynthesis (glycolipid biosynthesis) in Hyphomonas polymorpha PS728.
